Organism: Mus musculus (translated from human by orthology)

Regulation collected from pathway and interaction resources:
- Ar (Androgen receptor) regulates transcription of [this gene product] [HTRIdb; PMID 20610535]
- Foxp3 (Forkhead box protein P3) regulates transcription of [this gene product] [HTRIdb; PMID 20554955]
- Binding partners, no direction known: Rbsn [BioGRID, HINT, HPRD, IntAct, KEGG; PMID 19931244, 33961781, 35271311, 11062261, 25416956]; Stx16 [HINT, HPRD, HuRI, IntAct; PMID 33961781, 35271311, 12110575]

Target: Vps45
Identifier: P97390
Protein name: Vacuolar protein sorting-associated protein 45